One subsystem of EMBL GEMs Bordetella bronchialis AU3182, a genome-scale metabolic model of Bordetella bronchialis AU3182: 6 reactions and 8 genes.
The model file names no subsystems; reactions are grouped by the subsystem or pathway that their identifiers have in BiGG, VMH, KEGG or MetaCyc, so a group may be only a fragment of its pathway.

reaction | equation | compartment | EC | gene rule | PMID
4 Hydroxyphenylpyruvateoxygen oxidoreductase | 3-(4-Hydroxyphenyl)pyruvate + O2 => CO2 + Homogentisate | cytosol | 1.13.11.27 | WP_066354577.1 | -
Homogentisateoxygen 1 2 oxidoreductase  decyclizing | O2 + Homogentisate => H+ + 4 Maleylacetoacetate | cytosol | 1.13.11.5 | WP_066344011.1 | -
Maleylacetoacetate isomerase | 4 Maleylacetoacetate => 4 Fumarylacetoacetate | cytosol | 5.2.1.2 | WP_066353014.1 | -
Fumarylacetoacetase | H2O + 4 Fumarylacetoacetate => Acetoacetate + Fumarate + H+ | cytosol | 3.7.1.2 | WP_066344009.1 | -
2-hydroxyhepta-2,4-diene-1,7-dioate isomerase | 2-Hydroxyhepta-2-4-dienedioate <=> 2-Oxohept-3-ene-1,7-dioate | cytosol | - | WP_066352937.1 or WP_066353810.1 or WP_066356614.1 | -
2-oxo-hept-3-ene-1,7-dioate hydratase | H2O + 2-Oxohept-3-ene-1,7-dioate => 2,4-Dihydroxyhept-2-enedioate | cytosol | 4.2.1.- | WP_066344437.1 | -

Subsystem: Tyrosine metabolism